# Ribosome - Prevotella dentalis
KEGG pathway pdt03010
Organism: Prevotella dentalis (Prokaryotes > Bacteria > Bacteroidota > Prevotella)
Projected from a reference pathway through KEGG orthologs, so not all of it need apply to this organism.
Class: Genetic Information Processing > Translation

[Genes]
  Prede_0406: ribosomal protein S1 [K02945]
  Prede_1147: ribosomal protein S2 [K02967]
  Prede_0243: ribosomal protein S3, bacterial type [K02982]
  Prede_0263: ribosomal protein S4, bacterial/organelle type [K02986]
  Prede_0254: ribosomal protein S5, bacterial/organelle type [K02988]
  Prede_2258: ribosomal protein S6 [K02990]
  Prede_0234: ribosomal protein S7, bacterial/organelle [K02992]
  Prede_0251: ribosomal protein S8 [K02994]
  Prede_1148: ribosomal protein S9 [K02996]
  Prede_0236: ribosomal protein S10, bacterial/organelle [K02946]
  Prede_0262: 30S ribosomal protein S11 [K02948]
  Prede_0233: ribosomal protein S12, bacterial/organelle [K02950]
  Prede_0261: 30S ribosomal protein S13 [K02952]
  Prede_0250: ribosomal protein S14 [K02954]
  Prede_2681: ribosomal protein S15 [K02956]
  Prede_0681: ribosomal protein S16 [K02959]
  Prede_0246: 30S ribosomal protein S17 [K02961]
  Prede_2259: ribosomal protein S18 [K02963]
  Prede_0241: ribosomal protein S19, bacterial/organelle [K02965]
  Prede_0091: ribosomal protein S20 [K02968]
  Prede_0199: ribosomal protein S21 [K02970]
  Prede_0211: ribosomal protein L1 [K02863]
  Prede_0240: ribosomal protein L2, bacterial/organellar [K02886]
  Prede_0237: 50S ribosomal protein L3, bacterial [K02906]
  Prede_0238: 50S ribosomal protein L4, bacterial/organelle [K02926]
  Prede_0249: ribosomal protein L5 [K02931]
  Prede_0252: ribosomal protein L6, bacterial type [K02933]
  Prede_0213: ribosomal protein L7/L12 [K02935]
  Prede_2260: ribosomal protein L9 [K02939]
  Prede_0212: ribosomal protein L10 [K02864]
  Prede_0210: 50S ribosomal protein L11 [K02867]
  Prede_1149: ribosomal protein L13, bacterial type [K02871]
  Prede_0247: ribosomal protein L14, bacterial/organelle [K02874]
  Prede_0256: ribosomal protein L15, bacterial/organelle [K02876]
  Prede_0244: ribosomal protein L16, bacterial/organelle [K02878]
  Prede_0265: ribosomal protein L17 [K02879]
  Prede_0253: ribosomal protein L18, bacterial type [K02881]
  Prede_0287: ribosomal protein L19 [K02884]
  Prede_2148: ribosomal protein L20 [K02887]
  Prede_1956: ribosomal protein L21 [K02888]
  Prede_0242: ribosomal protein L22, bacterial type [K02890]
  Prede_0239: ribosomal protein L23 [K02892]
  Prede_0248: ribosomal protein L24, bacterial/organelle [K02895]
  Prede_1598: ribosomal protein L25, Ctc-form [K02897]
  Prede_1957: ribosomal protein L27 [K02899]
  Prede_2321: ribosomal protein L28 [K02902]
  Prede_0245: ribosomal protein L29 [K02904]
  Prede_0255: ribosomal protein L30, bacterial/organelle [K02907]
  Prede_0332: ribosomal protein L31 [K02909]
  Prede_1090: ribosomal protein L32 [K02911]
  Prede_2322: ribosomal protein L33 [K02913]
  Prede_0142: ribosomal protein L34, bacterial type [K02914]
  Prede_2147: ribosomal protein L35 [K02916]
  Prede_0260: ribosomal protein L36, bacterial type [K02919]
  Prede_0171: 16S ribosomal RNA [K01977]
  Prede_0464: 16S ribosomal RNA [K01977]
  Prede_1098: 16S ribosomal RNA [K01977]
  Prede_2232: 16S ribosomal RNA [K01977]
  Prede_0755: 16S ribosomal RNA [K01977]
  Prede_0174: 23S ribosomal RNA [K01980]
  Prede_0467: 23S ribosomal RNA [K01980]
  Prede_1095: 23S ribosomal RNA [K01980]
  Prede_0752: 23S ribosomal RNA [K01980]
  Prede_2235: 23S ribosomal RNA [K01980]
  Prede_0175: 5S ribosomal RNA [K01985]
  Prede_2236: 5S ribosomal RNA [K01985]
  Prede_0751: 5S ribosomal RNA [K01985]
  Prede_1094: 5S ribosomal RNA [K01985]
  Prede_0468: 5S ribosomal RNA [K01985]
